# CCL25
Organism: Pan troglodytes

Receptors in cell-cell communication lists:
1. ACKR4: listed by ConnectomeDB2025; inferred from the human pair; PMID 23341447, 32480426
2. CCR10: listed by ConnectomeDB2025; inferred from the human pair; PMID 10706668
3. CCR9: listed by ConnectomeDB2025; inferred from the human pair; PMID 10229797, 10498628, 11159507